One subsystem of EMBL GEMs marine actinobacterium PHSC20C1, a genome-scale metabolic model of marine actinobacterium PHSC20C1: 21 reactions and 23 genes.
The model file names no subsystems; reactions are grouped by the subsystem or pathway that their identifiers have in BiGG, VMH, KEGG or MetaCyc, so a group may be only a fragment of its pathway.

1. Adenylosuccinate synthase, EC 6.3.4.4
   L-Aspartate + GTP + IMP -> N6-(1,2-Dicarboxyethyl)-AMP + GDP + 2 H+ + Phosphate  (cytosol)
   Genes: WP_009773378.1

2. Adenylsuccinate lyase, EC 4.3.2.2
   N6-(1,2-Dicarboxyethyl)-AMP <-> AMP + Fumarate  (cytosol)
   Genes: WP_009773570.1

3. Adenylosuccinate lyase, EC 4.3.2.2
   (S)-2-[5-Amino-1-(5-phospho-D-ribosyl)imidazole-4-carboxamido]succinate <-> 5-Amino-1-(5-Phospho-D-ribosyl)imidazole-4-carboxamide + Fumarate  (cytosol)
   Genes: WP_009773570.1

4. Phosphoribosylaminoimidazolecarboxamide formyltransferase, EC 2.1.2.3
   10-Formyltetrahydrofolate + 5-Amino-1-(5-Phospho-D-ribosyl)imidazole-4-carboxamide <-> 5-Formamido-1-(5-phospho-D-ribosyl)imidazole-4-carboxamide + 5,6,7,8-Tetrahydrofolate  (cytosol)
   Genes: WP_009773032.1

5. IMP cyclohydrolase, EC 3.5.4.10
   H2O + IMP <-> 5-Formamido-1-(5-phospho-D-ribosyl)imidazole-4-carboxamide  (cytosol)
   Genes: WP_009773032.1

6. Phosphoribosylglycinamide formyltransferase, EC 2.1.2.2
   10-Formyltetrahydrofolate + N1-(5-Phospho-D-ribosyl)glycinamide <-> N2-Formyl-N1-(5-phospho-D-ribosyl)glycinamide + H+ + 5,6,7,8-Tetrahydrofolate  (cytosol)
   Genes: WP_009773033.1

7. Phosphoribosylformylglycinamidine synthase, EC 6.3.5.3
   ATP + N2-Formyl-N1-(5-phospho-D-ribosyl)glycinamide + L-Glutamine + H2O -> ADP + 2-(Formamido)-N1-(5-phospho-D-ribosyl)acetamidine + L-Glutamate + H+ + Phosphate  (cytosol)
   Genes: WP_009773340.1 and WP_009773364.1

8. Phosphoribosylaminoimidazole synthase, EC 6.3.3.1
   ATP + 2-(Formamido)-N1-(5-phospho-D-ribosyl)acetamidine -> ADP + 5-amino-1-(5-phospho-D-ribosyl)imidazole + 2 H+ + Phosphate  (cytosol)
   Genes: WP_009773318.1

9. Aspartate carbamoyltransferase, EC 2.1.3.2
   L-Aspartate + Carbamoyl phosphate -> N-Carbamoyl-L-aspartate + H+ + Phosphate  (cytosol)
   Genes: WP_009772256.1

10. Dihydroorotase, EC 3.5.2.3
   (S)-Dihydroorotate + H2O <-> N-Carbamoyl-L-aspartate + H+  (cytosol)
   Genes: WP_009772255.1 or WP_009773424.1

11. CTP synthase (glutamine), EC 6.3.4.2
   ATP + L-Glutamine + H2O + UTP -> ADP + CTP + L-Glutamate + 2 H+ + Phosphate  (cytosol)
   Genes: WP_050750885.1

12. Dihydoorotic acid dehydrogenase (quinone8)
   (S)-Dihydroorotate + Ubiquinone-8 -> Orotate + Ubiquinol-8  (cytosol)
   Genes: WP_009772093.1

13. Orotate phosphoribosyltransferase, EC 2.4.2.10
   Orotidine 5'-phosphate + Diphosphate <-> Orotate + 5-Phospho-alpha-D-ribose 1-diphosphate  (cytosol)
   Genes: WP_009773388.1

14. Glutamine phosphoribosyldiphosphate amidotransferase, EC 2.4.2.14
   L-Glutamine + H2O + 5-Phospho-alpha-D-ribose 1-diphosphate -> L-Glutamate + Diphosphate + 5-Phospho-beta-D-ribosylamine  (cytosol)
   Genes: WP_009771937.1 or WP_009773319.1

15. Phosphoribosylglycinamide synthase, EC 6.3.4.13
   ATP + Glycine + 5-Phospho-beta-D-ribosylamine <-> ADP + N1-(5-Phospho-D-ribosyl)glycinamide + H+ + Phosphate  (cytosol)
   Genes: WP_040800573.1

16. Dihydroorotic acid (menaquinone-8)
   (S)-Dihydroorotate + Menaquinone 8 -> Menaquinol 8 + Orotate  (cytosol)
   Genes: WP_009772093.1

17. IMP dehydrogenase, EC 1.1.1.205
   H2O + IMP + NAD+ -> H+ + NADH + Xanthosine 5'-phosphate  (cytosol)
   Genes: WP_009773059.1 or (WP_009771761.1 and WP_009773059.1 and WP_009773063.1)

18. GMP synthase, EC 6.3.5.2
   ATP + Ammonium + Xanthosine 5'-phosphate -> AMP + GMP + 2 H+ + Diphosphate  (cytosol)
   Genes: WP_009774284.1

19. GMP synthase, EC 6.3.5.2
   ATP + L-Glutamine + H2O + Xanthosine 5'-phosphate -> AMP + L-Glutamate + GMP + 2 H+ + Diphosphate  (cytosol)
   Genes: WP_009773055.1 or WP_009774284.1

20. Orotidine-5'-phosphate decarboxylase, EC 4.1.1.23
   H+ + Orotidine 5'-phosphate -> CO2 + UMP  (cytosol)
   Genes: WP_009772251.1

21. Phosphoribosylaminoimidazolesuccinocarboxamide synthase, EC 6.3.2.6
   5-amino-1-(5-phospho-D-ribosyl)imidazole-4-carboxylate + L-Aspartate + ATP -> (S)-2-[5-Amino-1-(5-phospho-D-ribosyl)imidazole-4-carboxamido]succinate + ADP + H+ + Phosphate  (cytosol)
   Genes: WP_009773323.1

Subsystem: Purine and Pyrimidine Biosynthesis